Chorismate biosynthesis in Modestobacter caceresii

Class: Metabolic intermediate biosynthesis. Proteins placed by automatic annotation (unreviewed entries).

Sub-pathway: chorismate from D-erythrose 4-phosphate and phosphoenolpyruvate
Step 1 of 7: 3-deoxy-7-phosphoheptulonate synthase (EC 2.5.1.54). Genes: IN07_18960 (A0A098Y5Q5), IN07_08085 (A0A098YC79)
  D-erythrose 4-phosphate + phosphoenolpyruvate + H2O = 7-phospho-2-dehydro-3-deoxy-D-arabino-heptonate + phosphate [RHEA:14717]
Step 2 of 7: 3-dehydroquinate synthase (EC 4.2.3.4). Genes: aroB (IN07_08460, A0A098YA03)
  7-phospho-2-dehydro-3-deoxy-D-arabino-heptonate = 3-dehydroquinate + phosphate [RHEA:21968]
Step 3 of 7: 3-dehydroquinate dehydratase (EC 4.2.1.10). Genes: aroQ (IN07_19130, A0A098Y3S4), aroQ (IN07_08455, A0A098Y9S8)
  3-dehydroquinate = 3-dehydroshikimate + H2O [RHEA:21096]
Step 5 of 7: shikimate kinase (EC 2.7.1.71). Genes: aroK (IN07_08465, A0A098YBS8)
  shikimate + ATP = 3-phosphoshikimate + ADP + H(+) [RHEA:13121]
Step 7 of 7: chorismate synthase (EC 4.2.3.5). Genes: aroC (IN07_08470, A0A098Y9X4)
  5-O-(1-carboxyvinyl)-3-phosphoshikimate = chorismate + phosphate [RHEA:21020]
